A KEGG organism pathway
Organism: Idiomarina sp. X4 (Prokaryotes > Bacteria > other Gammaproteobacteria > Idiomarina)
The steps and any description are KEGG's general ones. This genome's genes are matched to them by orthology.

Genes
CWC33_03175: RNA pyrophosphohydrolase [K08311; EC 3.6.1.-]
CWC33_11590: ribonuclease E [K08300; EC 3.1.26.12]
CWC33_06885: ATP-dependent RNA helicase RhlB [K03732; EC 5.6.2.7]
CWC33_00135: phosphopyruvate hydratase [K01689; EC 4.2.1.11]
pnp (CWC33_01055): polyribonucleotide nucleotidyltransferase [K00962; EC 2.7.7.8]
CWC33_10535: ATP-dependent RNA helicase RhlE [K11927; EC 5.6.2.7]
CWC33_10875: RNA helicase [K11927; EC 5.6.2.7]
CWC33_08860: ribonuclease R [K12573; EC 3.1.13.1]
CWC33_08575: ATP-dependent RNA helicase [K05592; EC 5.6.2.7]
recQ (CWC33_05865): DNA helicase RecQ [K03654; EC 5.6.2.4]
rho (CWC33_06895): transcription termination factor Rho [K03628]
CWC33_02340: ATP-dependent 6-phosphofructokinase [K00850; EC 2.7.1.11]
CWC33_01175: molecular chaperone DnaK [K04043]
groL (CWC33_07310): chaperonin GroEL [K04077; EC 5.6.1.7]
CWC33_04050: RNA chaperone Hfq [K03666]
CWC33_07470: polynucleotide adenylyltransferase PcnB [K00970; EC 2.7.7.19]

Name of this pathway: RNA degradation - Idiomarina sp. X4
KEGG pathway idi03018
Class: Genetic Information Processing > Folding, sorting and degradation

The correct processing, quality control and turnover of cellular RNA molecules are critical to many aspects in the expression of genetic information. In eukaryotes, two major pathways of mRNA decay exist and both pathways are initiated by poly(A) shortening of the mRNA. In the 5' to 3' pathway, this is followed by decapping which then permits the 5' to 3' exonucleolytic degradation of transcripts. In the 3' to 5' pathway, the exosome, a large multisubunit complex, plays a key role. The exosome exists in archaeal cells, too. In bacteria, endoribonuclease E, a key enzyme involved in RNA decay and processing, organizes a protein complex called degradosome. RNase E or R interacts with the phosphate-dependent exoribonuclease polynucleotide phosphorylase, DEAD-box helicases, and additional factors in the RNA-degrading complex.
